5-methoxycarbonylmethyl-2-thiouridine-tRNA biosynthesis in Lophiostoma macrostomum CBS 122681

Class: tRNA modification. Proteins placed by automatic annotation (unreviewed entries).

Member: molybdopterin-synthase adenylyltransferase (EC 2.7.7.80); molybdopterin synthase sulfurtransferase (EC 2.8.1.11). Genes: uba4 (K491DRAFT_709779, A0A6A6TQT0)
  [molybdopterin-synthase sulfur-carrier protein]-C-terminal Gly-Gly + ATP + H(+) = [molybdopterin-synthase sulfur-carrier protein]-C-terminal Gly-Gly-AMP + diphosphate [RHEA:43616]
  [molybdopterin-synthase sulfur-carrier protein]-C-terminal Gly-Gly-AMP + S-sulfanyl-L-cysteinyl-[cysteine desulfurase] + AH2 = [molybdopterin-synthase sulfur-carrier protein]-C-terminal-Gly-aminoethanethioate + L-cysteinyl-[cysteine desulfurase] + A + AMP + 2 H(+) [RHEA:48612]
Member: tRNA carboxymethyluridine synthase (EC 2.3.1.311). Genes: K491DRAFT_654838 (A0A6A6TEM1)
  uridine(34) in tRNA + acetyl-CoA + S-adenosyl-L-methionine + H2O = 5-(carboxymethyl)uridine(34) in tRNA + 5'-deoxyadenosine + L-methionine + CoA + 2 H(+) [RHEA:61020]
Other members. Genes: NCS2 (K491DRAFT_685089, A0A6A6SMX7), K491DRAFT_697921 (A0A6A6SQ39), K491DRAFT_770586 (A0A6A6SUU0), K491DRAFT_696435 (A0A6A6SY83), URM1 (K491DRAFT_694199, A0A6A6T2T7), K491DRAFT_601656 (A0A6A6T522), NCS6 (K491DRAFT_679075, A0A6A6T7G6), K491DRAFT_203660 (A0A6A6TJX5)
